Cyanoamino acid metabolism - Actinospongiicola halichondriae
KEGG pathway ahai00460
Organism: Actinospongiicola halichondriae (Prokaryotes > Bacteria > Actinomycetota > Actinospongiicola)
Derived from the reference map by orthology, which does not show that the pathway is active here.
Only part of this genome's gene assignments is listed here.
Class: Metabolism > Metabolism of other amino acids

## Reactions
  Glycine <=> L-Serine. 5,10-Methylenetetrahydrofolate + Glycine + H2O <=> Tetrahydrofolate + L-Serine (R00945, EC 2.1.2.1). Catalysed by glycine hydroxymethyltransferase: glyA (AB8619_13835).
